Organism: Marchantia polymorpha
Source: MpolymorphaCyc enzyme list, placed on PMN pathways by enzyme name (computationally predicted pathway/genome database)

Steps:
1. chorismate => prephenate (EC 5.4.99.5)
   enzyme: chorismate mutase, encoded by Mapoly0028s0048
2. prephenate + L-glutamate <=> L-arogenate + 2-oxoglutarate (EC 2.6.1.79)
   no enzyme is linked to this step in the database
3. H+ + L-arogenate => CO2 + H2O + L-phenylalanine (EC 4.2.1.91)
   enzyme: arogenate dehydratase, encoded by Mapoly0071s0057, Mapoly0024s0086, Mapoly0024s0087, Mapoly0204s0012

Genes (5): Mapoly0028s0048, Mapoly0071s0057, Mapoly0024s0086, Mapoly0024s0087, Mapoly0204s0012

Pathway name: L-phenylalanine biosynthesis II

Identifier: PWY-3462
Pathway class: L-phenylalanine Biosynthesis
Part of: superpathway of L-phenylalanine and L-tyrosine biosynthesis
Evidence in the reference record: computational

Summary (from the reference record of this pathway):
The three aromatic amino acids, tryptophan, tyrosine, and phenylalanine, derived from the common precursor chorismate, are not only constituents of proteins but also precursors of many secondary metabolites found in plants. There are two possible routes to synthesize phenylalanine from the intermediate prephenate: via arogenate by the activity of prephenate aminotransferase or via phenylpyruvate by the activity of prephenate dehydratase. The phenylpyruvate route has been confirmed in many microorganisms including E.coli and yeast. However, compiling evidence suggests that many plants employ the arogenate route. There is so far no evidence for the phenylpyruvate route in plants. Prephenate dehydratase has never been detected in any plants. Yet, the two alternative routes have been reported co-exist in many microorganisms. Arogenate is the branch-point and the immediate precursor for the synthesis of both tyrosine and phenylalanine. Arogenate dehydratase is the key enzyme channeling arogenate towards phenylalanine synthesis. Its activity is strongly feedback inhibited by phenylalanine.
